Organism: Gossypium schwendimanii. Proteins placed by automatic annotation (unreviewed entries).

Sub-pathway: acetoacetate and fumarate from L-phenylalanine
Step 6 of 6: fumarylacetoacetase (EC 3.7.1.2). Genes: Goshw_022342 (A0A7J9M832), Goshw_025289 (A0A7J9MDP1)
  4-fumarylacetoacetate + H2O = acetoacetate + fumarate + H(+) [RHEA:10244]

Not placed at a step:
Other members. Genes: Goshw_014094 (A0A7J9KSA0)

Pathway: L-phenylalanine degradation (amino-acid degradation) in Gossypium schwendimanii.
